CoA synthesis in Bacillus velezensis AS433
Subsystem of AGORA2 Bacillus velezensis AS433, a genome-scale metabolic model of Bacillus velezensis AS433, version 2.01. It holds 10 reactions and 12 genes.

reaction | equation | compartment | EC | gene rule | PMID
ACPS1: acyl-carrier protein synthase | apoprotein + CoA → acyl carrier protein + H+ + adenosine 3,5-bismonophosphate(4-) | cytosol | 2.7.8.7 | Bacillus_velezensis_AS433__.RAST.CDS.464 | -
MOHMT: 3-methyl-2-oxobutanoate hydroxymethyltransferase | 3-methyl-2-oxobutanoate + H2O + 5,10-Methylenetetrahydrofolate → 2-Dehydropantoate + 5,6,7,8-Tetrahydrofolate | cytosol | 2.1.2.11 | Bacillus_velezensis_AS433__.RAST.CDS.2203 | -
DPRr: 2 dehydropantoate 2 reductase | 2-Dehydropantoate + H+ + NADPH ⇌ NADP+ + (R)-Pantoate | cytosol | 1.1.1.169 | Bacillus_velezensis_AS433__.RAST.CDS.2710 or (Bacillus_velezensis_AS433__.RAST.CDS.1598 or Bacillus_velezensis_AS433__.RAST.CDS.3174 or Bacillus_velezensis_AS433__.RAST.CDS.1518) | -
PANTS: pantothenate synthase | beta-alanine + ATP + (R)-Pantoate → AMP + H+ + (R)-Pantothenate + Diphosphate | cytosol | 6.3.2.1 | Bacillus_velezensis_AS433__.RAST.CDS.2202 | -
PNTK: Pantothenate Kinase | ATP + (R)-Pantothenate → D-4-Phosphopantothenate + ADP + H+ | cytosol | 2.7.1.33 | Bacillus_velezensis_AS433__.RAST.CDS.74 or Bacillus_velezensis_AS433__.RAST.CDS.2341 | -
PPNCL3: Phosphopantothenate-Cysteine Ligase | D-4-Phosphopantothenate + ATP + L-cysteine → N-((R)-4-Phosphopantothenoyl)-L-cysteine + AMP + H+ + Diphosphate | cytosol | 6.3.2.-, 6.3.2.5 | Bacillus_velezensis_AS433__.RAST.CDS.1657 | -
PPCDC: Phosphopantothenoylcysteine Decarboxylase | N-((R)-4-Phosphopantothenoyl)-L-cysteine + H+ → CO2 + Pantetheine 4-phosphate | cytosol | 4.1.1.36 | Bacillus_velezensis_AS433__.RAST.CDS.1657 and Bacillus_velezensis_AS433__.RAST.CDS.1657 | -
PTPAT: Phosphopantetheine Adenylyltransferase (Ec 2.7.7.3) | ATP + H+ + Pantetheine 4-phosphate → Dephospho-CoA + Diphosphate | cytosol | - | Bacillus_velezensis_AS433__.RAST.CDS.1588 | -
DPCOAK: Dephospho Coenzyme A Kinase | ATP + Dephospho-CoA → ADP + CoA + H+ | cytosol | 2.7.1.24 | Bacillus_velezensis_AS433__.RAST.CDS.2792 | -
r0671: (R)-4-Phosphopantothenate:L-Cysteine Ligase Ec:6.3.2.5 | D-4-Phosphopantothenate + CTP + L-cysteine → N-((R)-4-Phosphopantothenoyl)-L-cysteine + CMP + H+ + Diphosphate | cytosol | 6.3.2.5 | Bacillus_velezensis_AS433__.RAST.CDS.1657 | -